# Chromatin organisation > nucleosome remodeling > SWR1 chromatin remodeling complex > ATPase component PIE1

Organism: Ananas comosus
Source: MapMan bin assignment (PLAZA 5.0)

Genes assigned to this bin (2):
- LOC109708310 (protein PHOTOPERIOD-INDEPENDENT EARLY FLOWERING 1-like)
- LOC109719353 (protein PHOTOPERIOD-INDEPENDENT EARLY FLOWERING 1-like)

Identifier: 12.4.4.1
Parent bin: Chromatin organisation > nucleosome remodeling > SWR1 chromatin remodeling complex
